Peptidoglycan recycling in Rhizobium aethiopicum

Class: Cell wall biogenesis. Proteins placed by automatic annotation (unreviewed entries).

Member: anhydro-N-acetylmuramic acid kinase (EC 2.7.1.170). Genes: anmK (GGD53_006370, A0A7W6QEQ5)
  1,6-anhydro-N-acetyl-beta-muramate + ATP + H2O = N-acetyl-D-muramate 6-phosphate + ADP + H(+) [RHEA:24952]
